# Cell wall organisation > cellulose > cellulose synthase complex (CSC) > CSC trafficking

Organism: Solanum lycopersicum
Source: MapMan bin assignment (PLAZA 5.0)

Cell wall organisation > cellulose > cellulose synthase complex (CSC) > CSC trafficking > regulatory protein (SHOU4) (2):
LOC101264303 LOC101257147

Cell wall organisation > cellulose > cellulose synthase complex (CSC) > CSC trafficking > regulatory protein (PATROL1) (1):
- LOC101244034 (protein unc-13 homolog)

Identifier: 21.1.1.3
Parent bin: Cell wall organisation > cellulose > cellulose synthase complex (CSC)
Child terms with annotated genes: Cell wall organisation > cellulose > cellulose synthase complex (CSC) > CSC trafficking > regulatory protein (SHOU4) (2); Cell wall organisation > cellulose > cellulose synthase complex (CSC) > CSC trafficking > regulatory protein (PATROL1) (1)
